UMP biosynthesis via salvage pathway in Phycicoccus duodecadis

Class: Pyrimidine metabolism. Proteins placed by automatic annotation (unreviewed entries).

Sub-pathway: UMP from uracil
Step 1 of 1: uracil phosphoribosyltransferase (EC 2.4.2.9). Genes: upp (ATL31_2489, A0A2N3YLG0)
  UMP + diphosphate = 5-phospho-alpha-D-ribose 1-diphosphate + uracil [RHEA:13017]
